One subsystem of EMBL GEMs Micromonospora lupini str Lupac 08, a genome-scale metabolic model of Micromonospora lupini str Lupac 08: 6 reactions and 5 genes.
The model file names no subsystems; reactions are grouped by the subsystem or pathway that their identifiers have in BiGG, VMH, KEGG or MetaCyc, so a group may be only a fragment of its pathway.

1. Catechol 2 3 dioxygenase, EC 1.13.11.2
   O2 + Catechol -> 2-Hydroxymuconate semialdehyde  (cytosol)

2. 2 Hydroxymuconate semialdehyde, EC 1.2.1.85
   H2O + NAD+ + 2-Hydroxymuconate semialdehyde -> 3 H+ + NADH + 2-Hydroxymuconate  (cytosol)
   Genes: WP_039908914.1

3. 4 oxalocrotonate tautomerase, EC 5.3.2.6
   2-Hydroxymuconate <-> 4-oxalocrotonate  (cytosol)

4. 4 oxalocrotonate decarboxylase
   H+ + 4-oxalocrotonate -> CO2 + 2-Oxopent-4-enoate  (cytosol)
   Genes: WP_007454204.1

5. 2 hydroxymuconic semi aldehyde, EC 3.7.1.9
   H2O + 2-Hydroxymuconate semialdehyde -> Formate + 2 H+ + 2-Oxopent-4-enoate  (cytosol)
   Genes: WP_007462163.1

6. Toluene monooxygenase  pWW0, EC 1.14.13, 1.14.13.
   H+ + NADH + O2 + Toluene -> H2O + NAD+ + Benzyl alcohol  (cytosol)
   Genes: WP_007453599.1 and WP_007457111.1

Genes: WP_007454204.1, WP_039908914.1, WP_007462163.1, WP_007453599.1, WP_007457111.1

Subsystem: Aromatic Compounds Degradation, Toluene Pathway